A KEGG organism pathway
Organism: Pyramidobacter piscolens (Prokaryotes > Bacteria > Synergistota > Pyramidobacter)
Projected from a reference pathway through KEGG orthologs, so not all of it need apply to this organism.

## Reactions
- L-Tyrosine <=> 3-(4-Hydroxyphenyl)pyruvate. L-Tyrosine + 2-Oxoglutarate <=> 3-(4-Hydroxyphenyl)pyruvate + L-Glutamate (R00734, EC 2.6.1.1, 2.6.1.9). Catalysed by aspartate aminotransferase: aspC (CE91St28_02350), aspB (CE91St28_04950), CE91St28_17120, CE91St28_20670, CE91St28_24430; histidinol-phosphate aminotransferase: hisC (CE91St28_05250).
- Prephenate => 3-(4-Hydroxyphenyl)pyruvate. Prephenate + NAD+ <=> 3-(4-Hydroxyphenyl)pyruvate + CO2 + NADH + H+ (R01728, EC 1.3.1.12). Catalysed by prephenate dehydrogenase: CE91St28_01180.

This pathway is Novobiocin biosynthesis - Pyramidobacter piscolens.
KEGG pathway ppio00401
Class: Metabolism > Biosynthesis of other secondary metabolites
